# RNA biosynthesis > transcriptional regulation > AP2/ERF  transcription factor superfamily

Organism: Setaria italica
Source: MapMan bin assignment (PLAZA 5.0)

RNA biosynthesis > transcriptional regulation > AP2/ERF  transcription factor superfamily > transcription factor (ERF) (69):
- Seita.1G044700
- Seita.1G055900
- Seita.1G174100
- Seita.1G174700
- Seita.1G217000
- Seita.1G217100
- Seita.1G257300
- Seita.1G257600
- Seita.1G342700
- Seita.1G351800
- Seita.2G073100
- Seita.2G073200
- Seita.2G077200
- Seita.2G079900
- Seita.2G080100
- Seita.2G138200
- Seita.2G138400
- Seita.2G156100
- Seita.2G156200
- Seita.2G172400
- Seita.2G172500
- Seita.2G215500
- Seita.2G230500
- Seita.2G280700
- Seita.2G280900
- Seita.2G364700
- Seita.2G390000
- Seita.2G427300
- Seita.2G430400
- Seita.3G021800
- Seita.3G031600
- Seita.3G145700
- Seita.3G191900
- Seita.3G192000
- Seita.3G289200
- Seita.3G368800
- Seita.4G041600
- Seita.4G051200
- Seita.4G065700
- Seita.4G222600
- Seita.5G015800
- Seita.5G022000
- Seita.5G089100
- Seita.5G250500
- Seita.5G320400
- Seita.5G348000
- Seita.5G348100
- Seita.5G394300
- Seita.6G169900
- Seita.6G181700
- Seita.6G227100
- Seita.6G253300
- Seita.7G036100
- Seita.7G080300
- Seita.7G081300
- Seita.7G186400
- Seita.7G232100
- Seita.7G290600
- Seita.8G046300
- Seita.8G126300
- Seita.9G038700
- Seita.9G170100
- Seita.9G238200
- Seita.9G320700
- Seita.9G500100
- Seita.9G516500
- Seita.9G516600
- Seita.9G516700
- Seita.9G538700

RNA biosynthesis > transcriptional regulation > AP2/ERF  transcription factor superfamily > transcription factor (DREB) (37):
Seita.3G065700, Seita.5G406200, Seita.1G259000, Seita.7G188500, Seita.1G196400, Seita.7G262800, Seita.4G180800, Seita.3G139200, Seita.7G109400, Seita.2G188000, Seita.4G060700, Seita.7G188600, Seita.1G027100, Seita.7G205100, Seita.1G248300, Seita.1G323500, Seita.9G521500, Seita.9G268700, Seita.3G281000, Seita.1G027000, Seita.7G188700, Seita.1G259100, Seita.3G355000, Seita.9G323300, Seita.7G176700,
Seita.5G466800, Seita.9G348300, Seita.9G565800, Seita.1G259200, Seita.9G509400, Seita.6G141600, Seita.8G081600, Seita.3G207800, Seita.5G141600, Seita.4G092200, Seita.5G115000, Seita.3G237600

RNA biosynthesis > transcriptional regulation > AP2/ERF  transcription factor superfamily > transcription factor (AP2) (28):
- Seita.7G308300
- Seita.8G031900
- Seita.3G257700
- Seita.5G356300
- Seita.2G024300
- Seita.9G482500
- Seita.6G164700
- Seita.9G426400
- Seita.9G520500
- Seita.3G033600
- Seita.5G061200
- Seita.7G263000
- Seita.7G322700
- Seita.9G075100
- Seita.2G209900
- Seita.8G031800
- Seita.4G033700
- Seita.4G204700
- Seita.2G091100
- Seita.4G191300
- Seita.1G232200
- Seita.3G044600
- Seita.3G165200
- Seita.5G415800
- Seita.8G107100
- Seita.9G035800
- Seita.1G319700
- Seita.8G005700

RNA biosynthesis > transcriptional regulation > AP2/ERF  transcription factor superfamily > transcription factor (APD1) (1):
- Seita.1G165600

RNA biosynthesis > transcriptional regulation > AP2/ERF  transcription factor superfamily > transcription factor (AP2-RAV) (7):
- Seita.5G280700
- Seita.9G350800
- Seita.5G096700
- Seita.7G266200
- Seita.5G096900
- Seita.5G096800
- Seita.3G158300

Identifier: 15.5.7
Parent bin: RNA biosynthesis > transcriptional regulation
Child terms with annotated genes: RNA biosynthesis > transcriptional regulation > AP2/ERF  transcription factor superfamily > transcription factor (ERF) (69); RNA biosynthesis > transcriptional regulation > AP2/ERF  transcription factor superfamily > transcription factor (DREB) (37); RNA biosynthesis > transcriptional regulation > AP2/ERF  transcription factor superfamily > transcription factor (AP2) (28); RNA biosynthesis > transcriptional regulation > AP2/ERF  transcription factor superfamily > transcription factor (APD1) (1); RNA biosynthesis > transcriptional regulation > AP2/ERF  transcription factor superfamily > transcription factor (AP2-RAV) (7)
